AMP biosynthesis via de novo pathway in Boudabousia liubingyangii

Class: Purine metabolism. Proteins placed by automatic annotation (unreviewed entries).

Sub-pathway: AMP from IMP
Step 1 of 2: adenylosuccinate synthase (EC 6.3.4.4). Genes: purA (BSR29_01265, A0A1Q5PQ06)
  IMP + L-aspartate + GTP = N(6)-(1,2-dicarboxyethyl)-AMP + GDP + phosphate + 2 H(+) [RHEA:15753]
Step 2 of 2: adenylosuccinate lyase (EC 4.3.2.2). Genes: BSR29_07440 (A0A1Q5PKA0)
  (2S)-2-[5-amino-1-(5-phospho-beta-D-ribosyl)imidazole-4-carboxamido]succinate = 5-amino-1-(5-phospho-beta-D-ribosyl)imidazole-4-carboxamide + fumarate [RHEA:23920]
  N(6)-(1,2-dicarboxyethyl)-AMP = fumarate + AMP [RHEA:16853]
